Organism: Solanum tuberosum
Source: MapMan bin assignment (Mercator4 v7, UniTato)

Genes assigned to this bin (1):
- Soltu.DM.10G027150

MapMan bin: 21 > 3 > 5 > 1 > 1
Identifier: 21.3.5.1.1
Parent bin: Cell wall organisation > pectin > modification and degradation > polygalacturonase activities
